# Vesicle trafficking > endocytic trafficking > endocytic recycling

Organism: Ananas comosus
Source: MapMan bin assignment (PLAZA 5.0)

Vesicle trafficking > endocytic trafficking > endocytic recycling > regulatory protein (EHD) (3):
Aco025416 Aco030623 LOC109712178

Identifier: 22.4.4
Parent bin: Vesicle trafficking > endocytic trafficking
Child terms with annotated genes: Vesicle trafficking > endocytic trafficking > endocytic recycling > regulatory protein (EHD) (3)
